Chaetoceros_gracilis (zimmermann-kogadeeva-group/Practical_Metabolic_modelling): Cofactor biosynthesis: Biotin biosynthesis
Organism: Chaetoceros neogracilis
5 reactions and 6 genes.
The model file names no subsystems; reactions are grouped by the subsystem or pathway that their identifiers have in BiGG, VMH, KEGG or MetaCyc, so a group may be only a fragment of its pathway.

1. Pimeloyl-[acyl-carrier protein] synthase (PIMACPS_m)
   2 FADH2, reduced + Myristoyl-ACP (n-C14:0ACP) + 3 Oxygen → 2 FAD, oxidized + 3 H2O + H+ + Heptanal + Pimeloyl-[acyl-carrier protein]  (cytosol)

2. 8-amino-7-oxononanoate synthase (AOXS_m)
   L-Alanine + H+ + Pimeloyl-[acyl-carrier protein] → 8-Amino-7-oxononanoate + ACP + CO2  (cytosol)
   Genes: g11512_t1

3. Dethiobiotin synthase (DBTS_m), EC 6.3.3.3
   ATP + CO2 + 7,8-Diaminononanoate → ADP + Dethiobiotin + 3 H+ + Phosphate  (cytosol)
   Genes: g1424_t1

4. Biotin synthase (BTS_m)
   S-Adenosyl-L-methionine + L-Cysteine + Dethiobiotin → L-Alanine + Biotin + 5"-Deoxyadenosine + H+ + L-Methionine  (cytosol)
   Genes: (g11482_t1 and g2385_t1 and g874_t1) or (g11482_t1 and g8101_t1 and g874_t1)

5. Amob use (AMOB_use_m)
   S-Adenosyl-4-methylthio-2-oxobutanoate + NADH → 2-Oxobutanoate + 5'-Methylthioadenosine + NAD+  (cytosol)